Pyruvate fermentation in Cryobacterium cheniae

Class: Fermentation. Proteins placed by automatic annotation (unreviewed entries).

Sub-pathway: formate from pyruvate
Step 1 of 1: formate C-acetyltransferase (EC 2.3.1.54). Genes: pflB (E3T23_06205, A0A4R8XS31)
  formate + acetyl-CoA = pyruvate + CoA [RHEA:11844]
